Organism: Poecile atricapillus. Proteins placed by automatic annotation (unreviewed entries).

Member: deoxyhypusine monooxygenase (EC 1.14.99.29). Genes: Dohh (POEATR_R11535, A0A7K7R0S1)
  [eIF5A protein]-deoxyhypusine + AH2 + O2 = [eIF5A protein]-hypusine + A + H2O [RHEA:14101]

Pathway: eIF5A hypusination (protein modification) in Poecile atricapillus.
